# hormone metabolism > abscisic acid > induced-regulated-responsive-activated;hormone metabolism

Organism: Chlamydomonas reinhardtii
Source: MapMan bin assignment (MapMan 3, JGI v5.5)

hormone metabolism > abscisic acid > induced-regulated-responsive-activated;hormone metabolism > abscisic acid (1):
- CHLRE_03g177500v5 (uncharacterized protein)

Parent bin: hormone metabolism > abscisic acid
Child terms with annotated genes: hormone metabolism > abscisic acid > induced-regulated-responsive-activated;hormone metabolism > abscisic acid (1)
